A KEGG organism pathway
Organism: Pseudorca crassidens (false killer whale)
The steps and any description are KEGG's general ones. This genome's genes are matched to them by orthology.
Only part of this genome's gene assignments is listed here.

[Reaction sequence 1 (genes listed for only part of it)]
(1) alpha-D-Glucose => alpha-D-Glucose 6-phosphate. ATP + alpha-D-Glucose <=> ADP + alpha-D-Glucose 6-phosphate (R01786, EC 2.7.1.1). Catalysed by hexokinase: HK2 (137206043), HK1 (137209263), HKDC1 (137209264), HK3 (137222047).
(2) alpha-D-Glucose 6-phosphate <=> D-Fructose 6-phosphate. Reaction R13199.
(3) D-Fructose 6-phosphate => D-Fructose 1,6-bisphosphate. Reaction R00756 or R05805.
(4) D-Fructose 1,6-bisphosphate <=> Glycerone phosphate + D-Glyceraldehyde 3-phosphate (R01068, EC 4.1.2.13). Catalysed by fructose-bisphosphate aldolase, class I: ALDOA (137206963), ALDOC (137213045), ALDOB (137227618).
(5) Glycerone phosphate <=> D-Glyceraldehyde 3-phosphate. D-Glyceraldehyde 3-phosphate <=> Glycerone phosphate (R01015, EC 5.3.1.1). Catalysed by triosephosphate isomerase (TIM): TPI1 (137201570).
(6) D-Glyceraldehyde 3-phosphate <=> 3-Phospho-D-glyceroyl phosphate. Reaction R01061 or R01063.
(7) 3-Phospho-D-glyceroyl phosphate <=> 3-Phospho-D-glycerate. Reaction R01512.
(8) 3-Phospho-D-glycerate <=> 2-Phospho-D-glycerate. 2-Phospho-D-glycerate <=> 3-Phospho-D-glycerate (R01518, EC 5.4.2.11). Catalysed by 2,3-bisphosphoglycerate-dependent phosphoglycerate mutase: PGAM1 (137208936), PGAM2 (137228792); bisphosphoglycerate/phosphoglycerate mutase: BPGM (137229329).
(9) 2-Phospho-D-glycerate <=> Phosphoenolpyruvate. 2-Phospho-D-glycerate <=> Phosphoenolpyruvate + H2O (R00658, EC 4.2.1.11). Catalysed by enolase 4: ENO4 (137208733).
(10) Phosphoenolpyruvate => Pyruvate. ATP + Pyruvate <=> ADP + Phosphoenolpyruvate (R00200, EC 2.7.1.40). Catalysed by pyruvate kinase: PKM (137231749).

[Further reactions]
Pyruvate + Thiamin diphosphate => 2-(alpha-Hydroxyethyl)thiamine diphosphate. Pyruvate + Thiamin diphosphate <=> 2-(alpha-Hydroxyethyl)thiamine diphosphate + CO2 (R00014, EC 1.2.4.1). Catalysed by pyruvate dehydrogenase E1 component subunit beta: PDHB (137232587).
2-(alpha-Hydroxyethyl)thiamine diphosphate + Enzyme N6-(lipoyl)lysine <=> [Dihydrolipoyllysine-residue acetyltransferase] S-acetyldihydrolipoyllysine + Thiamin diphosphate (R03270, EC 1.2.4.1). Catalysed by pyruvate dehydrogenase E1 component subunit beta: PDHB.
Enzyme N6-(dihydrolipoyl)lysine <=> Enzyme N6-(lipoyl)lysine. Enzyme N6-(dihydrolipoyl)lysine + NAD+ <=> Enzyme N6-(lipoyl)lysine + NADH + H+ (R07618, EC 1.8.1.4). Catalysed by dihydrolipoyl dehydrogenase: DLD (137228869).
alpha-D-Glucose <=> beta-D-Glucose (R01602, EC 5.1.3.3). Catalysed by aldose 1-epimerase: GALM (137205263).
beta-D-Glucose => beta-D-Glucose 6-phosphate. ATP + beta-D-Glucose <=> ADP + beta-D-Glucose 6-phosphate (R01600, EC 2.7.1.1). Catalysed by hexokinase: HK2, HK1, HKDC1, HK3.
alpha-D-Glucose 6-phosphate => alpha-D-Glucose. alpha-D-Glucose 6-phosphate + H2O <=> alpha-D-Glucose + Orthophosphate (R01788, EC 3.1.3.9). Catalysed by glucose-6-phosphatase: G6PC1 (137212628), G6PC3 (137212629), G6PC2 (137225848).
3-Phospho-D-glyceroyl phosphate <=> 2,3-Bisphospho-D-glycerate (R01662, EC 5.4.2.4). Catalysed by bisphosphoglycerate/phosphoglycerate mutase: BPGM.
2,3-Bisphospho-D-glycerate <=> 3-Phospho-D-glycerate. 2,3-Bisphospho-D-glycerate + Protein histidine <=> 3-Phospho-D-glycerate + Protein N(tau)-phospho-L-histidine (R01516, EC 5.4.2.11). Catalysed by bisphosphoglycerate/phosphoglycerate mutase: BPGM.
2,3-Bisphospho-D-glycerate => 2-Phospho-D-glycerate. 2,3-Bisphospho-D-glycerate + H2O <=> 2-Phospho-D-glycerate + Orthophosphate (R09532, EC 3.1.3.80). Catalysed by multiple inositol-polyphosphate phosphatase / 2,3-bisphosphoglycerate 3-phosphatase: MINPP1 (137209037).
Acetate => Acetyl-CoA. ATP + Acetate + CoA <=> AMP + Diphosphate + Acetyl-CoA (R00235, EC 6.2.1.1). Catalysed by acetyl-CoA synthetase: ACSS1 (137207491), ACSS2 (137207738).
Acetaldehyde <=> Acetate. Acetaldehyde + NAD+ + H2O <=> Acetate + NADH + H+ (R00710, EC 1.2.1.3). Catalysed by aldehyde dehydrogenase family 9 member A1: ALDH9A1 (137219624).
Ethanol <=> Acetaldehyde. Ethanol + NADP+ <=> Acetaldehyde + NADPH + H+ (R00746, EC 1.1.1.2). Catalysed by alcohol dehydrogenase (NADP+): AKR1A1 (137218667).
D-Glucose 1-phosphate <=> alpha-D-Glucose 6-phosphate (R00959, EC 5.4.2.2). Catalysed by phosphoglucomutase: PGM1 (137218815).

The pathway described above: Glycolysis / Gluconeogenesis - Pseudorca crassidens (false killer whale)
KEGG pathway pcrs00010
Class: Metabolism > Carbohydrate metabolism
